One subsystem of AGORA2 Clostridium clariflavum DSM 19732, a genome-scale metabolic model of Clostridium clariflavum DSM 19732, version 2.01: 24 reactions and 16 genes.

1. dihydroxy-acid dehydratase (2,3-dihydroxy-3-methylbutanoate), EC 4.2.1.9
   (R)-2,3-Dihydroxy-3-methylbutanoate => 3-methyl-2-oxobutanoate + Water  (cytosol)
   Genes: 720554.3.668.peg

2. 3-methyl-2-oxobutanoate synthase, EC 2.3.3.13, 4.1.3.12
   3-Carboxy-3-hydroxy-4-methylpentanoate + Coenzyme A + proton <=> 3-methyl-2-oxobutanoate + Acetyl-CoA + Water  (cytosol)
   Genes: 720554.3.4322.peg

3. Valine Transaminase, EC 2.6.1.42, 2.6.1.6
   2-Oxoglutarate + L-valine <=> 3-methyl-2-oxobutanoate + L-glutamate  (cytosol)
   Genes: 720554.3.1426_18.peg

4. Isoleucine Transaminase, EC 2.6.1.42
   2-Oxoglutarate + L-isoleucine <=> 3-methyl-2-oxopentanoate + L-glutamate  (cytosol)
   Genes: 720554.3.1426_18.peg

5. 2-oxoisovalerate dehydrogenase (acylating; 3-methyl-2-oxopentanoate), EC 1.2.1.25
   3-methyl-2-oxopentanoate + Coenzyme A + Nicotinamide adenine dinucleotide => 2-methylbutanoyl-CoA(4-) + Carbon dioxide + Nicotinamide adenine dinucleotide - reduced  (cytosol)

6. Leucine Transaminase, EC 2.6.1.42, 2.6.1.6, 2.6.1.67
   2-Oxoglutarate + L-leucine <=> 4-methyl-2-oxopentanoate + L-glutamate  (cytosol)
   Genes: 720554.3.1426_18.peg

7. 2-oxoisovalerate dehydrogenase (acylating; 4-methyl-2-oxopentaoate), EC 1.2.1.25
   4-methyl-2-oxopentanoate + Coenzyme A + Nicotinamide adenine dinucleotide <=> Carbon dioxide + Isovaleryl-CoA + Nicotinamide adenine dinucleotide - reduced  (cytosol)

8. citramalate synthase
   Acetyl-CoA + Water + Pyruvate => (R)-2-Methylmalate + Coenzyme A + proton  (cytosol)
   Genes: 720554.3.4321.peg

9. (2R,3S)-3-methylmalate:NAD+ oxidoreductase
   D-erythro-3-Methylmalate + Nicotinamide adenine dinucleotide => 2-Oxobutanoate + Carbon dioxide + Nicotinamide adenine dinucleotide - reduced  (cytosol)
   Genes: 720554.3.4240.peg

10. (S)-2-Aceto-2-hydroxybutanoate pyruvate-lyase (carboxylating), EC 2.2.1.6
   2-Oxobutanoate + Hydroxy ethyl Thiamin diphosphate <=> (S)-2-Aceto-2-hydroxybutanoate + Thiamine diphosphate  (cytosol)
   Genes: 720554.3.4324_7.peg or 720554.3.4325_6.peg or 720554.3.669_6.peg

11. (S)-2-Aceto-2-hydroxybutanoate isomerase, EC 1.1.1.86, 5.4.99.3
   (S)-2-Aceto-2-hydroxybutanoate <=> (R)-3-Hydroxy-3-methyl-2-oxopentanoate  (cytosol)
   Genes: g.27460.CDS.4156 or g.27460.CDS.4156

12. (R)-2,3-Dihydroxy-3-methylpentanoate:NADP+ oxidoreductase, EC 1.1.1.86
   (R)-2,3-Dihydroxy-3-methylpentanoate + Nicotinamide adenine dinucleotide phosphate <=> (R)-3-Hydroxy-3-methyl-2-oxopentanoate + proton + Nicotinamide adenine dinucleotide phosphate - reduced  (cytosol)
   Genes: g.27460.CDS.4156 or g.27460.CDS.4156

13. ketol-acid reductoisomerase (2-Acetolactate), EC 1.1.1.86
   (S)-2-Aceto-2-hydroxybutanoate + proton + Nicotinamide adenine dinucleotide phosphate - reduced <=> (R)-2,3-Dihydroxy-3-methylpentanoate + Nicotinamide adenine dinucleotide phosphate  (cytosol)
   Genes: 720554.3.4323.peg

14. Dihydroxy-acid dehydratase (2,3-dihydroxy-3-methylpentanoate), EC 4.2.1.9
   (R)-2,3-Dihydroxy-3-methylpentanoate => 3-methyl-2-oxopentanoate + Water  (cytosol)
   Genes: 720554.3.668.peg

15. pyruvatethiamin diphosphate acetaldehydetransferase, EC 2.2.1.6
   proton + Pyruvate + Thiamine diphosphate => Carbon dioxide + Hydroxy ethyl Thiamin diphosphate  (cytosol)
   Genes: 720554.3.peg.4324 or 720554.3.peg.4325 or 720554.3.peg.669

16. 2-Acetolactate pyruvate-lyase (carboxylating), EC 2.2.1.6
   (S)-2-Acetolactate + Thiamine diphosphate <=> Hydroxy ethyl Thiamin diphosphate + Pyruvate  (cytosol)
   Genes: 720554.3.4324_7.peg or 720554.3.4325_6.peg or 720554.3.669_6.peg

17. 3-isopropylmalate dehydrogenase (EC 1.1.1.85)
   3-Carboxy-2-hydroxy-4-methylpentanoate + Nicotinamide adenine dinucleotide <=> 3-Carboxy-4-methyl-2-oxopentanoate + proton + Nicotinamide adenine dinucleotide - reduced  (cytosol)
   Genes: 720554.3.4240.peg

18. 2-Oxo-4-methyl-3-carboxypentanoate decarboxylation, EC 1.1.1.85
   3-Carboxy-4-methyl-2-oxopentanoate + proton => 4-methyl-2-oxopentanoate + Carbon dioxide  (cytosol)

19. 3-isopropylmalate dehydratase, EC 4.2.1.33
   3-Carboxy-2-hydroxy-4-methylpentanoate <=> 2-Isopropylmaleate + Water  (cytosol)
   Genes: 720554.3.3058_16.peg or 720554.3.3059_15.peg

20. 2-isopropylmalate hydratase, EC 4.2.1.33
   2-Isopropylmaleate + Water <=> 3-Carboxy-3-hydroxy-4-methylpentanoate  (cytosol)
   Genes: 720554.3.3058_16.peg or 720554.3.3059_15.peg

21. ketol-acid reductoisomerase (2,3-dihydroxy-3-methylbutanoate), EC 1.1.1.86
   (R)-2,3-Dihydroxy-3-methylbutanoate + Nicotinamide adenine dinucleotide phosphate <=> (S)-2-Acetolactate + proton + Nicotinamide adenine dinucleotide phosphate - reduced  (cytosol)
   Genes: 720554.3.4323.peg

22. (S)-2-Acetolactate isomerase, EC 5.4.99.3, 1.1.1.86
   (S)-2-Acetolactate <=> 2-Oxo-3-hydroxyisovalerate  (cytosol)
   Genes: 720554.3.4323.peg

23. ketol-acid reductoisomerase (2,3-dihydroxy-3-methylbutanoate), EC 1.1.1.86
   (R)-2,3-Dihydroxy-3-methylbutanoate + Nicotinamide adenine dinucleotide phosphate <=> 2-Oxo-3-hydroxyisovalerate + proton + Nicotinamide adenine dinucleotide phosphate - reduced  (cytosol)
   Genes: 720554.3.4323.peg

24. Methylmalonyl Coenzyme A Decarboxylase, EC 4.1.1.9
   proton + (S)-methylmalonyl-CoA(5-) => Carbon dioxide + Propanoyl-CoA  (cytosol)
   Genes: g.27460.CDS.1738

Subsystem: Valine, leucine, and isoleucine metabolism